Nucleotide salvage pathway in Aneurinibacillus aneurinilyticus ATCC 12856
Subsystem of AGORA2 Aneurinibacillus aneurinilyticus ATCC 12856, a genome-scale metabolic model of Aneurinibacillus aneurinilyticus ATCC 12856, version 2.01. It holds 4 reactions and 4 genes.

1. Adenine Phosphoribosyltransferase (ADPT), EC 2.4.2.7, 2.4.2.8
   Adenine + 5-Phospho-alpha-D-ribose 1-diphosphate -> AMP + Diphosphate  (cytosol)
   Genes: g.216026.CDS.2654
   Rhea 16612; KEGG R00190; MetaNetX MNXR95482

2. Guanine Phosphoribosyltransferase (GUAPRT), EC 2.4.2.22, 2.4.2.7, 2.4.2.8
   Guanine + 5-Phospho-alpha-D-ribose 1-diphosphate -> GMP + Diphosphate  (cytosol)
   Genes: g.216026.CDS.2747
   Rhea 25427; KEGG R01229; MetaNetX MNXR100409

3. Hypoxanthine Phosphoribosyltransferase (Hypoxanthine) (HXPRT), EC 2.4.2.8
   Hypoxanthine + 5-Phospho-alpha-D-ribose 1-diphosphate -> IMP + Diphosphate  (cytosol)
   Genes: g.216026.CDS.2747
   Rhea 17976; KEGG R01132; MetaNetX MNXR100752

4. uracil phosphoribosyltransferase (UPPRT), EC 2.4.2.9
   5-Phospho-alpha-D-ribose 1-diphosphate + uracil -> Diphosphate + UMP  (cytosol)
   Genes: g.216026.CDS.4980 and (g.216026.CDS.4664 or g.216026.CDS.4980)
   KEGG R00966; MetaNetX MNXR105142